Carbohydrate-active enzymes of one genome, by CAZy family (locus or protein name [GenBank protein]).
Glycoside Hydrolases (GH) in 52 proteins; GlycosylTransferases (GT) in 49 proteins; Polysaccharide Lyases (PL) in 2 proteins; Carbohydrate Esterases (CE) in 5 proteins; Carbohydrate-Binding Modules (CBM) in 12 proteins

GH2 (2): Rhom172_1626 [AEN73543.1]; Rhom172_0926 [AEN72857.1]
GH3 (5): Rhom172_1025 [AEN72955.1]; Rhom172_2630 [AEN74518.1]; Rhom172_0540 [AEN72482.1]; Rhom172_1026 [AEN72956.1]; Rhom172_1941 [AEN73852.1]
GH5 (1): Rhom172_0025 [AEN71978.1]
GH10 (1): Rhom172_1019 [AEN72949.1]
GH12 (1): Rhom172_1176 [AEN73104.1]
GH13 (3): Rhom172_1769 [AEN73683.1]; Rhom172_0268 [AEN72216.1]; Rhom172_0061 [AEN72012.1]
GH15 (1): Rhom172_1884 [AEN73798.1]
GH16 (1): Rhom172_0107 [AEN72057.1]
GH20 (1): Rhom172_2811 [AEN74694.1]
GH23+CBM50+CBM50+CBM50+CBM50 (1): Rhom172_0198 [AEN72146.1]
GH26 (1): Rhom172_0464 [AEN72408.1]
GH27 (1): Rhom172_2613 [AEN74501.1]
GH28 (1): Rhom172_2390 [AEN74283.1]
GH31 (2): Rhom172_2619 [AEN74507.1]; Rhom172_1103 [AEN73032.1]
GH32 (1): Rhom172_2200 [AEN74099.1]
GH35 (1): Rhom172_1537 [AEN73457.1]
GH37 (1): Rhom172_0117 [AEN72066.1]
GH43 (2): Rhom172_0479 [AEN72423.1]; Rhom172_0480 [AEN72424.1]
GH43+CBM91+CBM6 (1): Rhom172_1013 [AEN72943.1]
GH51 (2): Rhom172_0472 [AEN72416.1]; Rhom172_0478 [AEN72422.1]
GH53 (1): Rhom172_1538 [AEN73458.1]
GH63 (2): Rhom172_0501 [AEN72445.1]; Rhom172_1730 (fragment) [AEN73644.1]
GH67 (1): Rhom172_1024 [AEN72954.1]
GH77 (1): Rhom172_1864 [AEN73778.1]
GH95 (1): Rhom172_0083 [AEN72034.1]
GH97 (2): Rhom172_0473 [AEN72417.1]; Rhom172_0363 [AEN72309.1]
GH105 (1): Rhom172_2473 [AEN74365.1]
GH130 (4): Rhom172_2441 [AEN74334.1]; Rhom172_2628 [AEN74516.1]; Rhom172_0356 [AEN72302.1]; Rhom172_0357 [AEN72303.1]
GH130+GH130 (1): Rhom172_2629 [AEN74517.1]
GH146 (1): Rhom172_0482 [AEN72426.1]
GH147 (1): Rhom172_0487 [AEN72431.1]
GH171 (1): Rhom172_0658 [AEN72595.1]
GT1 (2): Rhom172_0444 [AEN72388.1]; Rhom172_2574 [AEN74462.1]
GT2 (11): Rhom172_0997 [AEN72927.1]; Rhom172_0570 [AEN72510.1]; Rhom172_0203 [AEN72151.1]; Rhom172_2731 [AEN74616.1]; Rhom172_1645 [AEN73562.1]; Rhom172_1655 [AEN73572.1]; Rhom172_2275 [AEN74171.1]; Rhom172_1069 [AEN72999.1]; Rhom172_1454 [AEN73378.1]; Rhom172_2765 [AEN74649.1]; Rhom172_1668 [AEN73585.1]
GT4 (24): Rhom172_2058 [AEN73961.1]; Rhom172_1417 [AEN73342.1]; Rhom172_2730 [AEN74615.1]; Rhom172_1687 [AEN73604.1]; Rhom172_0569 [AEN72509.1]; Rhom172_2627 [AEN74515.1]; Rhom172_2755 [AEN74639.1]; Rhom172_2756 [AEN74640.1]; Rhom172_1662 [AEN73579.1]; Rhom172_1365 [AEN73292.1]; Rhom172_0228 [AEN72176.1]; Rhom172_0567 [AEN72507.1]; Rhom172_1458 [AEN73382.1]; Rhom172_1649 [AEN73566.1]; Rhom172_1654 [AEN73571.1]; Rhom172_1658 [AEN73575.1]; Rhom172_1663 [AEN73580.1]; Rhom172_1676 [AEN73593.1]; Rhom172_1975 [AEN73885.1]; Rhom172_1978 [AEN73887.1]; Rhom172_1656 [AEN73573.1]; Rhom172_1657 [AEN73574.1]; Rhom172_1809 [AEN73723.1]; Rhom172_2761 [AEN74645.1]
GT5 (2): Rhom172_0882 [AEN72814.1]; Rhom172_1102 (fragment) [AEN73031.1]
GT20 (1): Rhom172_1886 [AEN73800.1]
GT26 (1): Rhom172_1974 [AEN73884.1]
GT28 (1): Rhom172_2716 [AEN74602.1]
GT35 (1): Rhom172_1766 [AEN73680.1]
GT51 (2): Rhom172_0256 [AEN72204.1]; Rhom172_1695 [AEN73611.1]
GT55 (1): Rhom172_0500 [AEN72444.1]
GT78 (1): Rhom172_1264 [AEN73191.1]
GT119 (2): Rhom172_2250 [AEN74147.1]; Rhom172_2717 [AEN74603.1]
PL1 (1): Rhom172_2391 [AEN74284.1]
PL9 (1): Rhom172_2389 [AEN74282.1]
CE8 (1): Rhom172_2472 [AEN74364.1]
CE14 (2): Rhom172_0786 [AEN72720.1]; Rhom172_2211 [AEN74110.1]
CE15 (1): Rhom172_2658 [AEN74546.1]
CE20 (1): Rhom172_1175 [AEN73103.1]
CBM4+GH10 (1): Rhom172_1014 [AEN72944.1]
CBM35+GH26 (1): Rhom172_0016 [AEN71969.1]
CBM48+GH13 (2): Rhom172_0980 [AEN72910.1]; Rhom172_0979 [AEN72909.1]
CBM50 (1): Rhom172_0164 [AEN72112.1]
CBM57 (1): Rhom172_1670 [AEN73587.1]
CBM98+CBM48+GH13 (1): Rhom172_0267 [AEN72215.1]
CBM108 (1): Rhom172_0232 [AEN72180.1]

This is Rhodothermus marinus SG0.5JP17-172.